Organism: Marchantia polymorpha
Source: MapMan bin assignment (PLAZA 5.0)

Genes assigned to this bin (3):
- Mapoly0046s0082
- Mapoly0065s0034
- Mapoly0070s0058

MapMan bin: Lipid metabolism > fatty acid biosynthesis > acetyl-CoA generation > plastidial pyruvate kinase
Identifier: 5.1.2.1
Parent bin: Lipid metabolism > fatty acid biosynthesis > acetyl-CoA generation
